LPS lipid A biosynthesis in Ornithinicoccus hortensis

Class: Bacterial outer membrane biogenesis. Proteins placed by automatic annotation (unreviewed entries).

Member: UDP-N-acetylglucosamine diphosphorylase (EC 2.7.7.23); glucosamine-1-phosphate N-acetyltransferase (EC 2.3.1.157). Genes: glmU (FB467_3263, A0A542YVI9)
  N-acetyl-alpha-D-glucosamine 1-phosphate + UTP + H(+) = UDP-N-acetyl-alpha-D-glucosamine + diphosphate [RHEA:13509]
  alpha-D-glucosamine 1-phosphate + acetyl-CoA = N-acetyl-alpha-D-glucosamine 1-phosphate + CoA + H(+) [RHEA:13725]
